Organism: Salmo trutta. Proteins placed by automatic annotation (unreviewed entries).

Sub-pathway: D-ribose 5-phosphate from D-ribulose 5-phosphate (non-oxidative stage)
Step 1 of 1: ribose-5-phosphate isomerase (EC 5.3.1.6). Genes: RPIA (A0A673YEJ0), LOC115173053 (A0A674D0J5)
  aldehydo-D-ribose 5-phosphate = D-ribulose 5-phosphate [RHEA:14657]

Sub-pathway: D-glyceraldehyde 3-phosphate and beta-D-fructose 6-phosphate from D-ribose 5-phosphate and D-xylulose 5-phosphate (non-oxidative stage)
Step 2 of 3: transaldolase (EC 2.2.1.2). Genes: TALDO1 (A0A674B0V0)
  D-sedoheptulose 7-phosphate + D-glyceraldehyde 3-phosphate = D-erythrose 4-phosphate + beta-D-fructose 6-phosphate [RHEA:17053]

Sub-pathway: D-ribulose 5-phosphate from D-glucose 6-phosphate (oxidative stage)
Step 1 of 3: glucose-6-phosphate dehydrogenase (NADP(+)) (EC 1.1.1.49); glucose-6-phosphate dehydrogenase [NAD(P)(+)] (EC 1.1.1.363). Genes: G6PD (A0A673YUS1)
  D-glucose 6-phosphate + NADP(+) = 6-phospho-D-glucono-1,5-lactone + NADPH + H(+) [RHEA:15841]
Step 2 of 3: 6-phosphogluconolactonase (EC 3.1.1.31). Genes: PGLS (A0A673YJU0)
  6-phospho-D-glucono-1,5-lactone + H2O = 6-phospho-D-gluconate + H(+) [RHEA:12556]

Not placed at a step:
Other members. Genes: RPIA (A0A673YDX9), H6PD (A0A674AFM6), LOC115173053 (A0A674D011), LOC115173056 (A0A674D1U1)

Pathway: pentose phosphate pathway (carbohydrate degradation) in Salmo trutta.
